EMBL GEMs Rhizobium favelukesii LPU83: Transport, Inner Membrane (part 1 of 2)
Organism: Rhizobium favelukesii LPU83
145 reactions and 146 genes.
The model file names no subsystems; reactions are grouped by the subsystem or pathway that their identifiers have in BiGG, VMH, KEGG or MetaCyc, so a group may be only a fragment of its pathway.

1. 1,2 diacylglycerol transport via flipping (periplasm to cytoplasm, n-C16:1) (12DGR161tipp)
   1,2-Diacyl-sn-glycerol (dihexadec-9-enoyl, n-C16:1) [periplasm] → 1,2-Diacyl-sn-glycerol (dihexadec-9-enoyl, n-C16:1) [cytosol]

2. 1,2 diacylglycerol transport via flipping (periplasm to cytoplasm, n-C18:1) (12DGR181tipp)
   1,2-Diacyl-sn-glycerol (dioctadec-11-enoyl, n-C18:1) [periplasm] → 1,2-Diacyl-sn-glycerol (dioctadec-11-enoyl, n-C18:1) [cytosol]

3. 2DHGLCNkt tpp (2DHGLCNkt_tpp)
   H+ [periplasm] + 2-Dehydro-D-gluconate [periplasm] → H+ [cytosol] + 2-Dehydro-D-gluconate [cytosol]

4. DHCINM transport via diffusion   periplasm (34DHCINMtpp)
   3,4-Dihydroxy-trans-cinnamate [periplasm] ⇌ 3,4-Dihydroxy-trans-cinnamate [cytosol]

5. 3OXOADPt LPAREN pp RPAREN (3OXOADPt_pp)
   H+ [periplasm] + 3-Oxoadipate [periplasm] ⇌ H+ [cytosol] + 3-Oxoadipate [cytosol]
   Genes: WP_024313305.1

6. 4-hydroxybenzoaldehyde transport in via proton symport  (periplasm) (4HBALDt2pp)
   H+ [periplasm] + 4-Hydroxybenzaldehyde [periplasm] → H+ [cytosol] + 4-Hydroxybenzaldehyde [cytosol]

7. 4 hydroxyphenylacetate transport in via proton symport periplasm (4HOXPACt2pp)
   H+ [periplasm] + 4-Hydroxyphenylacetate [periplasm] → H+ [cytosol] + 4-Hydroxyphenylacetate [cytosol]
   Genes: WP_024314429.1 or WP_024315586.1 or WP_024318572.1

8. Acetate reversible transport via proton symport (periplasm) (ACt2rpp)
   Acetate [periplasm] + H+ [periplasm] ⇌ Acetate [cytosol] + H+ [cytosol]
   Genes: WP_051166655.1

9. Adenosine transport in via proton symport (periplasm) (ADNt2pp)
   Adenosine [periplasm] + H+ [periplasm] ⇌ Adenosine [cytosol] + H+ [cytosol]

10. D-alanyl-D-alanine (DalaDala) transport via ABC system (periplasm) (ALAALAabcpp)
   ATP [cytosol] + H2O [cytosol] + D-Alanyl-D-alanine [periplasm] → ADP [cytosol] + D-Alanyl-D-alanine [cytosol] + H+ [cytosol] + Phosphate [cytosol]
   Genes: (WP_024312947.1 and WP_024312948.1 and WP_024312949.1 and WP_024312950.1 and WP_024312951.1) or (WP_024312947.1 and WP_024312948.1 and WP_024312949.1 and WP_024312951.1 and WP_040680797.1) or (WP_024313243.1 and WP_024313244.1 and WP_024313245.1 and WP_024313246.1 and WP_024314144.1) or (WP_024313243.1 and WP_024313244.1 and WP_024313245.1 and WP_024314144.1 and WP_024318336.1)

11. Allantoin transport in via proton symport (periplasm) (ALLTNt2rpp)
   Allantoin [periplasm] + H+ [periplasm] ⇌ Allantoin [cytosol] + H+ [cytosol]
   Genes: WP_024315324.1

12. Arsenite transporter via sodium antiport (periplasm) (ASO3t4pp)
   Arsenite [cytosol] + Sodium [periplasm] → Sodium [cytosol] + Arsenite [periplasm]

13. Arsenate reversible transport via symport (periplasm) (ASO4rt2rpp)
   H+ [periplasm] + Arsenate [periplasm] ⇌ Arsenate [cytosol] + H+ [cytosol]
   Genes: WP_024314151.1

14. L-aspartate transport via ABC system (periplasm) (ASPabcpp), EC 3.6.3.21
   ATP [cytosol] + H2O [cytosol] + L-Aspartate [periplasm] → ADP [cytosol] + L-Aspartate [cytosol] + H+ [cytosol] + Phosphate [cytosol]
   Genes: WP_024318027.1 and WP_024318028.1 and WP_024318029.1 and WP_024318030.1

15. Aspartate transport via proton symport (2 H) (periplasm) (ASPt2_2pp)
   L-Aspartate [periplasm] + 2 H+ [periplasm] → L-Aspartate [cytosol] + 2 H+ [cytosol]
   Genes: WP_051166655.1

16. Butanol transport via proton symport (periplasm) (BTOHt2rpp)
   H+ [periplasm] + Butanol [periplasm] ⇌ H+ [cytosol] + Butanol [cytosol]

17. Butanesulfonate transport via ABC system (periplasm) (BUTSO3abcpp)
   ATP [cytosol] + H2O [cytosol] + Butanesulfonate [periplasm] → ADP [cytosol] + Butanesulfonate [cytosol] + H+ [cytosol] + Phosphate [cytosol]
   Genes: (WP_024312836.1 and WP_024312837.1 and WP_024319081.1) or (WP_024314582.1 and WP_024314583.1 and WP_024314584.1)

18. Butyrate transport via proton symport, reversible (periplasm) (BUTt2rpp)
   Butyrate (n-C4:0) [periplasm] + H+ [periplasm] ⇌ Butyrate (n-C4:0) [cytosol] + H+ [cytosol]

19. Benzaldehyde transport in via proton symport (periplasm) (BZALt2pp)
   H+ [periplasm] + Benzaldehyde [periplasm] → H+ [cytosol] + Benzaldehyde [cytosol]

20. Benzoate transport in via proton symport (periplasm) (BZt1pp)
   H+ [periplasm] + Benzoate [periplasm] → H+ [cytosol] + Benzoate [cytosol]
   Genes: WP_024313904.1 or WP_051166655.1

21. L-Cysteinylglycine (Cys-Gly) transport via ABC system (periplasm) (CGLYabcpp)
   ATP [cytosol] + H2O [cytosol] + Cys-Gly [periplasm] → ADP [cytosol] + Cys-Gly [cytosol] + H+ [cytosol] + Phosphate [cytosol]
   Genes: (WP_024312947.1 and WP_024312948.1 and WP_024312949.1 and WP_024312950.1 and WP_024312951.1) or (WP_024312947.1 and WP_024312948.1 and WP_024312949.1 and WP_024312951.1 and WP_040680797.1)

22. Choline transport via ABC system (periplasm) (CHLabcpp)
   ATP [cytosol] + H2O [cytosol] + Choline [periplasm] → ADP [cytosol] + Choline [cytosol] + H+ [cytosol] + Phosphate [cytosol]
   Genes: WP_024316708.1 and WP_024316709.1 and WP_024316710.1 and WP_024316711.1

23. CO2 transporter via diffusion (periplasm) (CO2tpp)
   CO2 [periplasm] ⇌ CO2 [cytosol]
   Genes: none (spontaneous)

24. L-carnitine outward transport (H+ antiport) (CRNt2rpp)
   L-Carnitine [periplasm] + H+ [periplasm] ⇌ L-Carnitine [cytosol] + H+ [cytosol]
   Genes: WP_024313665.1 or WP_024318294.1

25. Crotonobetaine transport via ABC system (periplasm) (CTBTabcpp)
   ATP [cytosol] + H2O [cytosol] + Crotonobetaine [periplasm] → ADP [cytosol] + Crotonobetaine [cytosol] + H+ [cytosol] + Phosphate [cytosol]

26. Cronobetaine outward transport (H+ antiport) (CTBTt2rpp)
   Crotonobetaine [periplasm] + H+ [periplasm] ⇌ Crotonobetaine [cytosol] + H+ [cytosol]
   Genes: WP_024313665.1 or WP_024318294.1

27. Copper transport via ABC system (periplasm) (CUabcpp), EC 3.6.3.4
   ATP [cytosol] + H2O [cytosol] + Cu2+ [periplasm] → ADP [cytosol] + Cu2+ [cytosol] + H+ [cytosol] + Phosphate [cytosol]

28. Cytidine transport in via proton symport (periplasm) (CYTDt2pp)
   Cytidine [periplasm] + H+ [periplasm] ⇌ Cytidine [cytosol] + H+ [cytosol]

29. D-alanine transport in via proton symport (periplasm) (DALAt2pp)
   D-Alanine [periplasm] + H+ [periplasm] → D-Alanine [cytosol] + H+ [cytosol]

30. D-arabinose transport via proton antiport (periplasm) (DARBt3ipp)
   H+ [periplasm] + D Arabinose [cytosol] → H+ [cytosol] + D Arabinose [periplasm]
   Genes: WP_024317614.1 or WP_024318054.1

31. Ethanesulfonate transport via ABC system (periplasm) (ETHSO3abcpp)
   ATP [cytosol] + H2O [cytosol] + Ethanesulfonate [periplasm] → ADP [cytosol] + Ethanesulfonate [cytosol] + H+ [cytosol] + Phosphate [cytosol]
   Genes: (WP_024312836.1 and WP_024312837.1 and WP_024316569.1) or (WP_024312836.1 and WP_024312837.1 and WP_024319081.1) or (WP_024314582.1 and WP_024314583.1 and WP_024314584.1)

32. Ethanol reversible transport via diffusion (periplasm) (ETOHtrpp)
   Ethanol [periplasm] ⇌ Ethanol [cytosol]
   Genes: none (spontaneous)

33. Fatty-acid--CoA ligase (isobutanoate transport via vectoral Co-A coupling) (FACOAL40It2pp)
   ATP [cytosol] + CoA [cytosol] + H+ [periplasm] + Isobutyrate [periplasm] → AMP [cytosol] + H+ [cytosol] + Diphosphate [cytosol] + Isobutyryl-CoA [cytosol]
   Genes: WP_024316878.1

34. Fatty-acid--CoA ligase (butanoate transport via vectoral Co-A coupling) (FACOAL40t2pp)
   ATP [cytosol] + CoA [cytosol] + Butyrate (n-C4:0) [periplasm] + H+ [periplasm] → AMP [cytosol] + Butanoyl-CoA [cytosol] + H+ [cytosol] + Diphosphate [cytosol]
   Genes: WP_024316878.1

35. Fatty-acid--CoA ligase (isovalerate transport via vectoral Co-A coupling) (FACOAL50It2pp)
   ATP [cytosol] + CoA [cytosol] + H+ [periplasm] + 3-Methylbutanoic acid [periplasm] → AMP [cytosol] + H+ [cytosol] + Diphosphate [cytosol] + Isovaleryl-CoA [cytosol]
   Genes: WP_024316878.1

36. Ferulate transport via diffusion   periplasm (FERtpp)
   Ferulate [periplasm] ⇌ Ferulate [cytosol]

37. Fumarate transport via proton symport (2 H) (periplasm) (FUMt2_2pp)
   Fumarate [periplasm] + 2 H+ [periplasm] → Fumarate [cytosol] + 2 H+ [cytosol]
   Genes: WP_051166655.1

38. Sn-glycerol-3-phosphocholine transport via ABC system (periplasm) (G3PCabcpp)
   ATP [cytosol] + H2O [cytosol] + Sn-Glycero-3-phosphocholine [periplasm] → ADP [cytosol] + Sn-Glycero-3-phosphocholine [cytosol] + H+ [cytosol] + Phosphate [cytosol]
   Genes: (WP_024314986.1 and WP_024317757.1 and WP_024317758.1 and WP_024317759.1) or (WP_024314986.1 and WP_024317758.1 and WP_024317759.1 and WP_040681019.1) or (WP_024317757.1 and WP_024317758.1 and WP_024317759.1 and WP_024317760.1)

39. Sn-glycerol-3-phosphoethanolamine transport via ABC system (periplasm) (G3PEabcpp)
   ATP [cytosol] + H2O [cytosol] + Sn-Glycero-3-phosphoethanolamine [periplasm] → ADP [cytosol] + Sn-Glycero-3-phosphoethanolamine [cytosol] + H+ [cytosol] + Phosphate [cytosol]
   Genes: (WP_024314986.1 and WP_024317757.1 and WP_024317758.1 and WP_024317759.1) or (WP_024314986.1 and WP_024317758.1 and WP_024317759.1 and WP_040681019.1) or (WP_024317757.1 and WP_024317758.1 and WP_024317759.1 and WP_024317760.1)

40. Sn-glycerol-3-phosphoglycerol transport via ABC system (periplasm) (G3PGabcpp)
   ATP [cytosol] + H2O [cytosol] + Glycerophosphoglycerol [periplasm] → ADP [cytosol] + Glycerophosphoglycerol [cytosol] + H+ [cytosol] + Phosphate [cytosol]
   Genes: (WP_024314986.1 and WP_024317757.1 and WP_024317758.1 and WP_024317759.1) or (WP_024314986.1 and WP_024317758.1 and WP_024317759.1 and WP_040681019.1) or (WP_024317757.1 and WP_024317758.1 and WP_024317759.1 and WP_024317760.1)

41. Sn-glycerol-3-phosphoethanolamine transport via ABC system (periplasm) (G3PIabcpp)
   ATP [cytosol] + H2O [cytosol] + Sn-Glycero-3-phospho-1-inositol [periplasm] → ADP [cytosol] + Sn-Glycero-3-phospho-1-inositol [cytosol] + H+ [cytosol] + Phosphate [cytosol]
   Genes: (WP_024314986.1 and WP_024317757.1 and WP_024317758.1 and WP_024317759.1) or (WP_024314986.1 and WP_024317758.1 and WP_024317759.1 and WP_040681019.1) or (WP_024317757.1 and WP_024317758.1 and WP_024317759.1 and WP_024317760.1)

42. Sn-glycerol-3-phosphoserine transport via ABC system (periplasm) (G3PSabcpp)
   ATP [cytosol] + H2O [cytosol] + Glycerophosphoserine [periplasm] → ADP [cytosol] + Glycerophosphoserine [cytosol] + H+ [cytosol] + Phosphate [cytosol]
   Genes: (WP_024314986.1 and WP_024317757.1 and WP_024317758.1 and WP_024317759.1) or (WP_024314986.1 and WP_024317758.1 and WP_024317759.1 and WP_040681019.1) or (WP_024317757.1 and WP_024317758.1 and WP_024317759.1 and WP_024317760.1)

43. D-galactose transport via ABC system (periplasm) (GALabcpp), EC 3.6.3.17
   ATP [cytosol] + H2O [cytosol] + D-Galactose [periplasm] → ADP [cytosol] + D-Galactose [cytosol] + H+ [cytosol] + Phosphate [cytosol]
   Genes: (WP_024314850.1 and WP_024314851.1 and WP_024314852.1 and WP_024314853.1) or (WP_024314850.1 and WP_024314852.1 and WP_024314853.1 and WP_024316728.1)

44. D-glucose transport via ABC system (periplasm) (GLCabcpp), EC 3.6.3.17
   ATP [cytosol] + H2O [cytosol] + D-Glucose [periplasm] → ADP [cytosol] + D-Glucose [cytosol] + H+ [cytosol] + Phosphate [cytosol]
   Genes: WP_024314049.1 and WP_024314050.1 and WP_024314051.1 and WP_024317194.1

45. L-glutamate transport via ABC system (periplasm) (GLUabcpp), EC 3.6.3.21
   ATP [cytosol] + H2O [cytosol] + L-Glutamate [periplasm] → ADP [cytosol] + L-Glutamate [cytosol] + H+ [cytosol] + Phosphate [cytosol]
   Genes: WP_024318027.1 and WP_024318028.1 and WP_024318029.1 and WP_024318030.1

46. Glycine betaine transport via ABC system (periplasm) (GLYBabcpp)
   ATP [cytosol] + H2O [cytosol] + Glycine betaine [periplasm] → ADP [cytosol] + Glycine betaine [cytosol] + H+ [cytosol] + Phosphate [cytosol]
   Genes: (WP_024316710.1 and WP_024316711.1) or (WP_024313931.1 and WP_024313932.1 and WP_024313933.1) or (WP_024316708.1 and WP_024316709.1 and WP_024316710.1 and WP_024316711.1)

47. Glycine betaine transport via proton symport (periplasm) (GLYBt2pp)
   Glycine betaine [periplasm] + H+ [periplasm] → Glycine betaine [cytosol] + H+ [cytosol]
   Genes: WP_024318294.1

48. Sn-Glycerol 2-phosphate transport via ABC system (periplasm) (GLYC2Pabcpp)
   ATP [cytosol] + H2O [cytosol] + Glycerol 2-phosphate [periplasm] → ADP [cytosol] + Glycerol 2-phosphate [cytosol] + H+ [cytosol] + Phosphate [cytosol]
   Genes: (WP_024314986.1 and WP_024317757.1 and WP_024317758.1 and WP_024317759.1) or (WP_024317757.1 and WP_024317758.1 and WP_024317759.1 and WP_024317760.1)

49. Sn-Glycerol 3-phosphate transport via ABC system (periplasm) (GLYC3Pabcpp), EC 3.6.3.20
   ATP [cytosol] + H2O [cytosol] + Glycerol 3-phosphate [periplasm] → ADP [cytosol] + Glycerol 3-phosphate [cytosol] + H+ [cytosol] + Phosphate [cytosol]
   Genes: (WP_024314986.1 and WP_024317757.1 and WP_024317758.1 and WP_024317759.1) or (WP_024314986.1 and WP_024317758.1 and WP_024317759.1 and WP_040681019.1) or (WP_024317757.1 and WP_024317758.1 and WP_024317759.1 and WP_024317760.1)

50. Glycerol transport via channel (periplasm) (GLYCtpp)
   Glycerol [cytosol] ⇌ Glycerol [periplasm]
   Genes: none (spontaneous)

51. Reduced glutathione via ABC system (periplasm) (GTHRDabcpp)
   ATP [cytosol] + H2O [cytosol] + Reduced glutathione [periplasm] → ADP [cytosol] + Reduced glutathione [cytosol] + H+ [cytosol] + Phosphate [cytosol]
   Genes: (WP_024313398.1 and WP_024317178.1 and WP_029710286.1 and WP_037068898.1) or (WP_024317178.1 and WP_024317179.1 and WP_024318336.1 and WP_029710286.1) or (WP_024317178.1 and WP_024317179.1 and WP_029710286.1 and WP_037068898.1) or (WP_024317178.1 and WP_029710286.1 and WP_037068898.1 and WP_037070015.1)

52. H2O transport via diffusion (periplasm) (H2Otpp)
   H2O [periplasm] ⇌ H2O [cytosol]
   Genes: WP_024313454.1 or WP_024313614.1 or WP_037070115.1 (can also be spontaneous)

53. 3-hydroxycinnamic acid transport via proton symport, reversible (periplasm) (HCINNMt2rpp)
   3-hydroxycinnamic acid [periplasm] + H+ [periplasm] ⇌ 3-hydroxycinnamic acid [cytosol] + H+ [cytosol]
   Genes: WP_024313987.1 or WP_024314660.1

54. Hexanoate transport via proton symport, reversible (periplasm) (HEXt2rpp)
   H+ [periplasm] + Hexanoate (n-C6:0) [periplasm] ⇌ H+ [cytosol] + Hexanoate (n-C6:0) [cytosol]

55. L-histidine transport via ABC system (periplasm) (HISabcpp), EC 3.6.3.21
   ATP [cytosol] + H2O [cytosol] + L-Histidine [periplasm] → ADP [cytosol] + H+ [cytosol] + L-Histidine [cytosol] + Phosphate [cytosol]
   Genes: (WP_024315327.1 and WP_024318712.1) or (WP_024318027.1 and WP_024318028.1 and WP_024318029.1 and WP_024318030.1)

56. L-histidine reversible transport via proton symport (periplasm) (HISt2rpp)
   H+ [periplasm] + L-Histidine [periplasm] ⇌ H+ [cytosol] + L-Histidine [cytosol]

57. H+/K+ gastric/non-gastric P-ATPase and ABC ATPase (periplasm) (HKtpp), EC 3.6.3.12
   ATP [cytosol] + H2O [cytosol] + Potassium [periplasm] → ADP [cytosol] + Potassium [cytosol] + Phosphate [cytosol] + H+ [periplasm]
   Genes: WP_024313256.1 and WP_024313257.1 and WP_024313258.1

58. 3-(3-hydroxyphenyl)propionate transport via proton symport, reversible (periplasm) (HPPPNt2rpp)
   3-(3-hydroxy-phenyl)propionate [periplasm] + H+ [periplasm] ⇌ 3-(3-hydroxy-phenyl)propionate [cytosol] + H+ [cytosol]
   Genes: WP_024313987.1 or WP_024314660.1

59. L-isoleucine transport via ABC system (periplasm) (ILEabcpp)
   ATP [cytosol] + H2O [cytosol] + L-Isoleucine [periplasm] → ADP [cytosol] + H+ [cytosol] + L-Isoleucine [cytosol] + Phosphate [cytosol]
   Genes: (WP_024318027.1 and WP_024318028.1 and WP_024318029.1 and WP_024318030.1) or (WP_024313938.1 and WP_024315665.1 and WP_024315666.1 and WP_024315667.1 and WP_024315668.1) or (WP_024313938.1 and WP_024315665.1 and WP_024315667.1 and WP_024315668.1 and WP_024316085.1)

60. Isethionate transport via ABC system (periplasm) (ISETACabcpp)
   ATP [cytosol] + H2O [cytosol] + Isethionic acid [periplasm] → ADP [cytosol] + H+ [cytosol] + Isethionic acid [cytosol] + Phosphate [cytosol]
   Genes: (WP_024312836.1 and WP_024312837.1 and WP_024316569.1) or (WP_024312836.1 and WP_024312837.1 and WP_024319081.1) or (WP_024314582.1 and WP_024314583.1 and WP_024314584.1)

61. KDO(2)-lipid IV A transport via ABC system (periplasm) (K2L4Aabcpp)
   ATP [cytosol] + H2O [cytosol] + KDO(2)-lipid IV(A) [cytosol] → ADP [cytosol] + H+ [cytosol] + Phosphate [cytosol] + KDO(2)-lipid IV(A) [periplasm]
   Genes: WP_024313446.1

62. Lactose transport via proton aniport (periplasm) (LCTSt3ipp)
   Lactose [cytosol] + H+ [periplasm] → H+ [cytosol] + Lactose [periplasm]
   Genes: WP_024318054.1

63. L-leucine transport via ABC system (periplasm) (LEUabcpp)
   ATP [cytosol] + H2O [cytosol] + L-Leucine [periplasm] → ADP [cytosol] + H+ [cytosol] + L-Leucine [cytosol] + Phosphate [cytosol]
   Genes: (WP_024315665.1 and WP_024315666.1 and WP_024315667.1 and WP_024315668.1) or (WP_024318027.1 and WP_024318028.1 and WP_024318029.1 and WP_024318030.1) or (WP_024313938.1 and WP_024315665.1 and WP_024315666.1 and WP_024315667.1 and WP_024315668.1) or (WP_024313938.1 and WP_024315665.1 and WP_024315667.1 and WP_024315668.1 and WP_024316085.1)

64. D-Malate transport via proton symport (2 H) (periplasm) (MALDt2_2pp)
   2 H+ [periplasm] + D-Malate [periplasm] → 2 H+ [cytosol] + D-Malate [cytosol]
   Genes: WP_051166655.1

65. Malate transport via proton symport (2 H) (periplasm) (MALt2_2pp)
   2 H+ [periplasm] + L-Malate [periplasm] → 2 H+ [cytosol] + L-Malate [cytosol]
   Genes: WP_051166655.1

66. Melibiose transport in via antiport (periplasm) (MELIBt3ipp)
   Melibiose [cytosol] + H+ [periplasm] → H+ [cytosol] + Melibiose [periplasm]
   Genes: WP_024318054.1

67. Methanol reversible transport via diffusion (periplasm) (MEOHtrpp)
   Methanol [periplasm] ⇌ Methanol [cytosol]
   Genes: none (spontaneous)

68. L-methionine transport via ABC system (periplasm) (METabcpp)
   ATP [cytosol] + H2O [cytosol] + L-Methionine [periplasm] → ADP [cytosol] + H+ [cytosol] + L-Methionine [cytosol] + Phosphate [cytosol]
   Genes: (WP_024314579.1 and WP_024314580.1) or (WP_024314578.1 and WP_024314579.1 and WP_024314580.1) or (WP_024318027.1 and WP_024318028.1 and WP_024318029.1 and WP_024318030.1)

69. Methanesulfonate transport via ABC system (periplasm) (MSO3abcpp)
   ATP [cytosol] + H2O [cytosol] + Methanesulfonate [periplasm] → ADP [cytosol] + H+ [cytosol] + Methanesulfonate [cytosol] + Phosphate [cytosol]
   Genes: (WP_024312836.1 and WP_024312837.1 and WP_024316569.1) or (WP_024312836.1 and WP_024312837.1 and WP_024319081.1) or (WP_024314582.1 and WP_024314583.1 and WP_024314584.1)

70. Nitrate transport via ABC system (periplasm) (NO3abcpp), EC 3.6.3.26
   ATP [cytosol] + H2O [cytosol] + Nitrate [periplasm] → ADP [cytosol] + H+ [cytosol] + Nitrate [cytosol] + Phosphate [cytosol]
   Genes: WP_024316651.1 and WP_024317301.1 and WP_040680901.1

71. Nitrate transport in via proton symport (periplasm) (NO3t2pp)
   H+ [periplasm] + Nitrate [periplasm] → H+ [cytosol] + Nitrate [cytosol]
   Genes: WP_024318259.1

72. Oxaloacetate transport via proton symport 2 H  periplasm (OAAt2_2pp)
   2 H+ [periplasm] + Oxaloacetate [periplasm] → 2 H+ [cytosol] + Oxaloacetate [cytosol]
   Genes: WP_051166655.1

73. Orotate transport via proton symport (2 H) (periplasm) (OROTt2_2pp)
   2 H+ [periplasm] + Orotate [periplasm] → 2 H+ [cytosol] + Orotate [cytosol]
   Genes: WP_051166655.1

74. Oxalate:Formate antiporter (periplasm) (OXFOt4pp)
   Formate [cytosol] + Oxalate [periplasm] ⇌ Oxalate [cytosol] + Formate [periplasm]
   Genes: WP_024317744.1

75. Phosphatidate transport via ABC system (n-C12:0, periplasm) (PA120abcpp)
   ATP [cytosol] + H2O [cytosol] + 1,2-didodecanoyl-sn-glycerol 3-phosphate [cytosol] → ADP [cytosol] + H+ [cytosol] + Phosphate [cytosol] + 1,2-didodecanoyl-sn-glycerol 3-phosphate [periplasm]
   Genes: WP_024313446.1

76. Phosphatidate transport via ABC system (n-C14:0, periplasm) (PA140abcpp)
   ATP [cytosol] + H2O [cytosol] + 1,2-ditetradecanoyl-sn-glycerol 3-phosphate [cytosol] → ADP [cytosol] + H+ [cytosol] + Phosphate [cytosol] + 1,2-ditetradecanoyl-sn-glycerol 3-phosphate [periplasm]
   Genes: WP_024313446.1